Tetrahydrofolate biosynthesis in Mycoplasma crocodyli MP145

Class: Cofactor biosynthesis. Proteins placed by automatic annotation (unreviewed entries).

Other members. Genes: folA (MCRO_0750, D5E6F5)
